Organism: Brevibacillus parabrevis. Proteins placed by automatic annotation (unreviewed entries).

Sub-pathway: CDP-diacylglycerol from sn-glycerol 3-phosphate
Step 3 of 3: phosphatidate cytidylyltransferase (EC 2.7.7.41). Genes: cdsA (BPA01_04930, A0A4Y3PBE0)
  a 1,2-diacyl-sn-glycero-3-phosphate + CTP + H(+) = a CDP-1,2-diacyl-sn-glycerol + diphosphate [RHEA:16229]

Pathway: CDP-diacylglycerol biosynthesis (phospholipid metabolism) in Brevibacillus parabrevis.
